Phospholipid biosynthesis in Thioflavicoccus mobilis 8321

Genome GCF_000327045.1 (Gammaproteobacteria); 7 of 8 orthologous groups present.

- PlsC, 1-acyl-sn-glycerol-3-phosphate acyltransferase (COG0204; EC 2.3.1.51): THIMO_RS06980 (WP_245539031.1, 265 aa), THIMO_RS13845 (WP_015281735.1, 286 aa), THIMO_RS17520 (WP_015282468.1, 242 aa)
- CdsA, CDP-diglyceride synthetase (COG0575; EC 2.7.7.41): THIMO_RS03470 (WP_015279710.1, 277 aa)
- Cls, Phosphatidylserine/phosphatidylglycerophosphate/cardiolipin synthase (COG1502; EC 2.7.8.8): THIMO_RS07260 (WP_015280444.1, 751 aa), THIMO_RS09845 (WP_015280952.1, 484 aa)
- Psd, Phosphatidylserine decarboxylase (COG0688; EC 4.1.1.65): THIMO_RS10635 (WP_015281104.1, 298 aa), THIMO_RS16935 (WP_216593890.1, 430 aa)
- PgsA, Phosphatidylglycerophosphate synthase (COG0558; EC 2.7.8.5): THIMO_RS07805 (WP_015280553.1, 184 aa), THIMO_RS12515 (WP_015281472.1, 208 aa)
- PgpA, Phosphatidylglycerophosphatase A (COG1267; EC 3.1.3.27): THIMO_RS01000 (WP_015279230.1, 169 aa)
- PgpB, Membrane-associated phospholipid phosphatase (COG0671; EC 3.1.3.27): THIMO_RS00600 (WP_015279150.1, 315 aa)
Not found in this genome: PlsB (COG2937)
